MapMan bin: Cell cycle organisation > cytokinesis > cell-plate formation > SNARE cell-plate vesicle fusion complex > Qa-SNARE component KNOLLE
Species: Dioscorea dumetorum
Database: MapMan bin assignment (PLAZA 5.0)
Identifier: 13.4.2.3.1
Parent bin: Cell cycle organisation > cytokinesis > cell-plate formation > SNARE cell-plate vesicle fusion complex

Genes assigned to this bin (1):
- DDU526G0053
